A KEGG organism pathway
Organism: Rhizobium rhizogenes K84 (Prokaryotes > Bacteria > Alphaproteobacteria > Rhizobium)
Projected from a reference pathway through KEGG orthologs, so not all of it need apply to this organism.

[Reaction sequence 1]
(1) Pantothenate => D-4'-Phosphopantothenate. ATP + Pantothenate <=> ADP + D-4'-Phosphopantothenate (R03018, EC 2.7.1.33). Catalysed by type I pantothenate kinase: coaA (Arad_0052).
(2) D-4'-Phosphopantothenate => (R)-4'-Phosphopantothenoyl-L-cysteine. CTP + D-4'-Phosphopantothenate + L-Cysteine <=> CMP + Diphosphate + (R)-4'-Phosphopantothenoyl-L-cysteine (R04231, EC 6.3.2.5). Catalysed by phosphopantothenoylcysteine decarboxylase / phosphopantothenate---cysteine ligase: coaBC (Arad_0576).
(3) (R)-4'-Phosphopantothenoyl-L-cysteine => Pantetheine 4'-phosphate. (R)-4'-Phosphopantothenoyl-L-cysteine <=> Pantetheine 4'-phosphate + CO2 (R03269, EC 4.1.1.36). Catalysed by phosphopantothenoylcysteine decarboxylase / phosphopantothenate---cysteine ligase: coaBC.
(4) Pantetheine 4'-phosphate <=> Dephospho-CoA. ATP + Pantetheine 4'-phosphate <=> Diphosphate + Dephospho-CoA (R03035, EC 2.7.7.3). Catalysed by pantetheine-phosphate adenylyltransferase: coaD (Arad_2387).
(5) Dephospho-CoA => CoA. ATP + Dephospho-CoA <=> ADP + CoA (R00130, EC 2.7.1.24). Catalysed by dephospho-CoA kinase: coaE (Arad_0003).

[Reaction sequence 2]
(1) Uracil <=> 5,6-Dihydrouracil. 5,6-Dihydrouracil + NAD+ <=> Uracil + NADH + H+ (R00977, EC 1.3.1.1). Catalysed by dihydropyrimidine dehydrogenase (NAD+) subunit PreT: Arad_3439; dihydropyrimidine dehydrogenase (NAD+) subunit PreA: Arad_3441.
(2) 5,6-Dihydrouracil => 3-Ureidopropionate. 5,6-Dihydrouracil + H2O <=> 3-Ureidopropionate (R02269, EC 3.5.2.2). Catalysed by dihydropyrimidinase: hydA (Arad_3447), hydA (Arad_9605).
(3) 3-Ureidopropionate => beta-Alanine. 3-Ureidopropionate + H2O <=> beta-Alanine + CO2 + Ammonia (R00905, EC 3.5.1.6). Catalysed by beta-ureidopropionase / N-carbamoyl-L-amino-acid hydrolase: Arad_0590, amaB (Arad_3446), amaB (Arad_7235), Arad_7973, amaB (Arad_9789).
(4) New starting compound: Thymine => (R)-5,6-Dihydrothymine. (R)-5,6-Dihydrothymine + NAD+ <=> Thymine + NADH + H+ (R11026, EC 1.3.1.1). Catalysed by dihydropyrimidine dehydrogenase (NAD+) subunit PreT: Arad_3439; dihydropyrimidine dehydrogenase (NAD+) subunit PreA: Arad_3441.
(5) (R)-5,6-Dihydrothymine => (R)-3-Ureidoisobutyrate. (R)-5,6-Dihydrothymine + H2O <=> (R)-3-Ureidoisobutyrate (R03055, EC 3.5.2.2). Catalysed by dihydropyrimidinase: hydA.
(6) (R)-3-Ureidoisobutyrate => (R)-3-Amino-2-methylpropanoate. (R)-3-Ureidoisobutyrate + H2O <=> (R)-3-Amino-2-methylpropanoate + CO2 + Ammonia (R04666, EC 3.5.1.6). Catalysed by beta-ureidopropionase / N-carbamoyl-L-amino-acid hydrolase: Arad_0590, amaB, Arad_7973.

[Reaction sequence 3 (genes listed for only part of it)]
(1) L-Valine <=> 3-Methyl-2-oxobutanoic acid. L-Valine + 2-Oxoglutarate <=> 3-Methyl-2-oxobutanoic acid + L-Glutamate (R01214, EC 2.6.1.42). Catalysed by branched-chain amino acid aminotransferase: ilvE1 (Arad_1408), Arad_7347, ilvE (Arad_9740).
(2) 3-Methyl-2-oxobutanoic acid => 2-Dehydropantoate. 5,10-Methylenetetrahydrofolate + 3-Methyl-2-oxobutanoic acid + H2O <=> Tetrahydrofolate + 2-Dehydropantoate (R01226, EC 2.1.2.11). Catalysed by 3-methyl-2-oxobutanoate hydroxymethyltransferase: panB (Arad_2963), panB (Arad_8727).
(3) 2-Dehydropantoate <=> (R)-Pantoate. (R)-Pantoate + NADP+ <=> 2-Dehydropantoate + NADPH + H+ (R02472, EC 1.1.1.169). Catalysed by 2-dehydropantoate 2-reductase: panE (Arad_2032).
(4) New starting compound: L-Aspartate => beta-Alanine. Reaction R00489. No gene is listed for this step.
(5) (R)-Pantoate + beta-Alanine => Pantothenate. ATP + (R)-Pantoate + beta-Alanine <=> AMP + Diphosphate + Pantothenate (R02473, EC 6.3.2.1). Catalysed by pantoate--beta-alanine ligase: panC (Arad_2962).

[Further reactions]
  3-Aminopropanal => beta-Alanine. 3-Aminopropanal + NAD+ + H2O <=> beta-Alanine + NADH + H+ (R00904, EC 1.2.1.3). Catalysed by aldehyde dehydrogenase (NAD+): Arad_12216, Arad_4484, Arad_8238, Arad_9168.
  Pantetheine 4'-phosphate <=> Dephospho-CoA. Dephospho-CoA + H2O <=> Pantetheine 4'-phosphate + AMP (R03036, EC 3.6.1.9). Catalysed by nucleoside triphosphate diphosphatase: mazG (Arad_2273).
  CoA + Apo-[acyl-carrier protein] => Acyl-carrier protein + Adenosine 3',5'-bisphosphate. CoA + Apo-[acyl-carrier protein] <=> Adenosine 3',5'-bisphosphate + Acyl-carrier protein (R01625, EC 2.7.8.7, 2.7.8.-). Catalysed by holo-[acyl-carrier protein] synthase: acpS (Arad_1591); 4'-phosphopantetheinyl transferase: Arad_12453, vbsP (Arad_8215).
  Pyruvate => (S)-2-Acetolactate. (S)-2-Acetolactate + CO2 <=> 2 Pyruvate (R00226, EC 2.2.1.6). Catalysed by acetolactate synthase I/II/III large subunit: ilvB (Arad_2898), ilvG (Arad_3035), ilvG (Arad_7933); acetolactate synthase I/III small subunit: ilvN (Arad_2897).
  (S)-2-Acetolactate => (R)-2,3-Dihydroxy-3-methylbutanoate. (R)-2,3-Dihydroxy-3-methylbutanoate + NADP+ <=> (S)-2-Acetolactate + NADPH + H+ (R04439, EC 1.1.1.86). Catalysed by ketol-acid reductoisomerase: ilvC (Arad_2866).
  (R)-2,3-Dihydroxy-3-methylbutanoate => 3-Methyl-2-oxobutanoic acid. (R)-2,3-Dihydroxy-3-methylbutanoate <=> 3-Methyl-2-oxobutanoic acid + H2O (R04441, EC 4.2.1.9). Catalysed by dihydroxy-acid dehydratase: ilvD (Arad_2022).
  Pantetheine => Pantetheine 4'-phosphate. ATP + Pantetheine <=> ADP + Pantetheine 4'-phosphate (R02971, EC 2.7.1.33). Catalysed by type I pantothenate kinase: coaA.
  N-((R)-Pantothenoyl)-L-cysteine => (R)-4'-Phosphopantothenoyl-L-cysteine. ATP + N-((R)-Pantothenoyl)-L-cysteine <=> ADP + (R)-4'-Phosphopantothenoyl-L-cysteine (R04391, EC 2.7.1.33). Catalysed by type I pantothenate kinase: coaA.

[Compounds on the reference map, across all species]
CoA; Pyruvate; L-Aspartate; Adenosine 3',5'-bisphosphate; L-Cysteine; beta-Alanine; Uracil; 3-Methyl-2-oxobutanoic acid; L-Valine; Acyl-carrier protein; 5,6-Dihydrouracil; (R)-Pantoate; Pantetheine; Pantothenate; Dephospho-CoA; 2-Acetolactate; 2-Dehydropantoate; (R)-4-Dehydropantoate; (R)-3,3-Dimethylmalate; Pantetheine 4'-phosphate; 3-Ureidopropionate; D-4'-Phosphopantothenate; Apo-[acyl-carrier protein]; 2,3-Dihydroxy-3-methylbutanoate; N-((R)-Pantothenoyl)-L-cysteine; (R)-4'-Phosphopantothenoyl-L-cysteine; Pantothenol; (R)-4-Phosphopantoate

The pathway described above: Pantothenate and CoA biosynthesis - Rhizobium rhizogenes K84
KEGG pathway ara00770
Class: Metabolism > Metabolism of cofactors and vitamins

[Modules complete in this genome]
  Valine/isoleucine biosynthesis, pyruvate => valine / 2-oxobutanoate => isoleucine (M00019)
  Pyrimidine degradation, uracil => beta-alanine, thymine => 3-aminoisobutanoate (M00046)
  Coenzyme A biosynthesis, pantothenate => CoA (M00120)
